Minicystis-rosea (paromita98/RECONSTRUCTION-OF-GENOME-SCALE-METABOLIC-MODEL): adenine and adenosine salvage V
Organism: Minicystis rosea
13 reactions and 4 genes.

reaction | equation | compartment | EC | gene rule | PMID
Adenosine aminohydrolase | H+ + H2O + Adenosine -> NH3 + Inosine | cytosol | 3.5.4.4 | NZ_CP016211_1_10764941_10763973 | -
inosine:phosphate alpha-D-ribosyltransferase | Phosphate + Inosine <-> Ribose 1-phosphate + HYXN | cytosol | 2.4.2.1 | NZ_CP016211_1_1709716_1709021 or NZ_CP016211_1_8798448_8799242 | -
Deoxyinosine:orthophosphate ribosyltransferase | Phosphate + Deoxyinosine <-> HYXN + deoxyribose-1-phosphate | cytosol | 2.4.2.2, 2.4.2.4 | NZ_CP016211_1_1277712_1276417 or NZ_CP016211_1_1709716_1709021 or NZ_CP016211_1_8798448_8799242 | -
Deoxyguanosine:orthophosphate ribosyltransferase | Phosphate + Deoxyguanosine <-> Guanine + deoxyribose-1-phosphate | cytosol | 2.4.2.2, 2.4.2.4 | NZ_CP016211_1_1277712_1276417 or NZ_CP016211_1_1709716_1709021 or NZ_CP016211_1_8798448_8799242 | -
guanosine:phosphate alpha-D-ribosyltransferase | Phosphate + Guanosine <-> Ribose 1-phosphate + Guanine | cytosol | 2.4.2.1 | NZ_CP016211_1_1709716_1709021 or NZ_CP016211_1_8798448_8799242 | -
Adenosine:phosphate alpha-D-ribosyltransferase | Phosphate + Adenosine <-> Adenine + Ribose 1-phosphate | cytosol | 2.4.2.1 | NZ_CP016211_1_1709716_1709021 or NZ_CP016211_1_8798448_8799242 | -
Deoxyadenosine:orthophosphate ribosyltransferase | Phosphate + Deoxyadenosine <-> Adenine + deoxyribose-1-phosphate | cytosol | 2.4.2.1 | NZ_CP016211_1_1709716_1709021 or NZ_CP016211_1_8798448_8799242 | -
deoxyuridine:orthophosphate 2-deoxy-D-ribosyltransferase | Phosphate + Deoxyuridine <-> Uracil + deoxyribose-1-phosphate | cytosol | 2.4.2.2, 2.4.2.4 | NZ_CP016211_1_1277712_1276417 or NZ_CP016211_1_1709716_1709021 or NZ_CP016211_1_8798448_8799242 | -
purine-nucleoside:phosphate ribosyltransferase | Phosphate + Nebularine <-> Ribose 1-phosphate + Purine | cytosol | 2.4.2.1 | NZ_CP016211_1_1709716_1709021 or NZ_CP016211_1_8798448_8799242 | -
N-Ribosylnicotinamide:orthophosphate ribosyltransferase | Phosphate + N-Ribosylnicotinamide -> H+ + Nicotinamide + Ribose 1-phosphate | cytosol | 2.4.2.1 | NZ_CP016211_1_1709716_1709021 or NZ_CP016211_1_8798448_8799242 | -
Nicotinate D-ribonucleoside:orthophosphate ribosyltransferase | Phosphate + Nicotinate D-ribonucleoside -> H+ + Ribose 1-phosphate + Niacin | cytosol | 2.4.2.1 | NZ_CP016211_1_1709716_1709021 or NZ_CP016211_1_8798448_8799242 | -
Xanthosine:orthophosphate ribosyltransferase | Phosphate + Xanthosine -> Ribose 1-phosphate + XAN | cytosol | 2.4.2.1 | NZ_CP016211_1_1709716_1709021 or NZ_CP016211_1_8798448_8799242 | -
Deoxyadenosine aminohydrolase | H+ + H2O + Deoxyadenosine -> NH3 + Deoxyinosine | cytosol | 3.5.4.4 | NZ_CP016211_1_10764941_10763973 | -

Genes: NZ_CP016211_1_10764941_10763973, NZ_CP016211_1_1709716_1709021, NZ_CP016211_1_8798448_8799242, NZ_CP016211_1_1277712_1276417